Pyrimidine metabolism in Firmicutes bacterium CAG:272 (metagenomic species pangenome msp_0447)
Subsystem of Gut microbiome atlas model msp_0447, a genome-scale metabolic model of Firmicutes bacterium CAG:272 (metagenomic species pangenome msp_0447). It holds 47 reactions.
The model file names no subsystems; reactions are grouped by the subsystem or pathway that their identifiers have in BiGG, VMH, KEGG or MetaCyc, so a group may be only a fragment of its pathway.

1. rxn00107, EC 2.7.4.6
   ATP + 2'-Deoxy-5-hydroxymethylcytidine-5'-diphosphate ⇌ ADP + 2'-Deoxy-5-hydroxymethylcytidine-5'-triphosphate  (cytosol)

2. ATP:nucleoside-diphosphate phosphatransferase, EC 2.7.4.6
   ATP + UDP ⇌ ADP + UTP  (cytosol)

3. UTP:cytidine 5'-phosphotransferase, EC 2.7.1.48
   UTP + Cytidine → UDP + CMP  (cytosol)

4. UTP:ammonia ligase(ADP-forming), EC 6.3.4.2
   ATP + NH3 + UTP ⇌ ADP + Phosphate + CTP + 2 H+  (cytosol)

5. ATP:nucleoside-diphosphate phosphatransferase, EC 2.7.4.6
   ATP + CDP ⇌ ADP + CTP  (cytosol)

6. UTP:ammonia ligase(ADP-forming), EC 6.3.4.2
   H2O + ATP + L-Glutamine + UTP → ADP + Phosphate + L-Glutamate + CTP + 2 H+  (cytosol)

7. UTP:uridine 5'-phosphotransferase, EC 2.7.1.48
   UTP + Uridine → UDP + UMP  (cytosol)

8. ATP:nucleoside-phosphate phosphotransferase, EC 2.7.4.4, 2.7.4.14, 2.7.4.22, 2.7.4.-
   ATP + UMP ⇌ ADP + UDP  (cytosol)

9. Uridine 5'-monophosphate phosphohydrolase, EC 3.1.3.5, 3.1.3.5
   H2O + UMP → Phosphate + H+ + Uridine  (cytosol)

10. ATP:uridine 5'-phosphotransferase, EC 2.7.1.48
   ATP + Uridine → ADP + UMP  (cytosol)

11. Orotidine-5'-phosphate carboxy-lyase, EC 4.1.1.23
   H+ + Orotidylic acid ⇌ CO2 + UMP  (cytosol)

12. GTP:uridine 5'-phosphotransferase, EC 2.7.1.48
   GTP + Uridine → GDP + UMP  (cytosol)

13. ITP:uridine 5'-phosphotransferase, EC 2.7.1.48
   ITP + Uridine → IDP + UMP  (cytosol)

14. Uridine:orthophosphate ribosyltransferase, EC 2.4.2.2, 2.4.2.3
   Phosphate + H+ + Uridine ⇌ Uracil + Ribose 1-phosphate  (cytosol)

15. UMP:pyrophosphate phosphoribosyltransferase, EC 2.4.2.9
   Uracil + PRPP → PPi + UMP  (cytosol)

16. deoxyuridine:orthophosphate 2-deoxy-D-ribosyltransferase, EC 2.4.2.1, 2.4.2.4, 2.4.2.23, 2.4.2.2
   Phosphate + H+ + Deoxyuridine ⇌ Uracil + deoxyribose-1-phosphate  (cytosol)

17. dGTP:uridine 5'-phosphotransferase, EC 2.7.1.48
   dGTP + Uridine → UMP + dGDP  (cytosol)

18. dUTP:uridine 5'-phosphotransferase, EC 2.7.1.48
   Uridine + dUTP → UMP + dUDP  (cytosol)

19. ATP:dTMP phosphotransferase, EC 2.7.4.4, 2.7.4.9
   ATP + dUMP ⇌ ADP + dUDP  (cytosol)

20. ATP:nucleoside-diphosphate phosphatransferase, EC 2.7.4.6
   ATP + dUDP ⇌ ADP + dUTP  (cytosol)

21. dUTP nucleotidohydrolase, EC 3.6.1.19, 3.6.1.23
   H2O + dUTP → PPi + dUMP  (cytosol)

22. 5'-nucleotidase (dUMP), EC 3.1.3.5, 3.1.3.5
   H2O + dUMP → Phosphate + H+ + Deoxyuridine  (cytosol)

23. ATP:deoxyuridine 5'-phosphotransferase, EC 2.7.1.21
   ATP + Deoxyuridine → ADP + dUMP  (cytosol)

24. dUTP:cytidine 5'-phosphotransferase, EC 2.7.1.48
   dUTP + Cytidine → CMP + dUDP  (cytosol)

25. Ribonucleotide reductase: UTP, EC 1.17.4.2
   UTP + trdrd → H2O + dUTP + trdox  (cytosol)

26. Cytidine-5'-monophosphate phosphohydrolase, EC 3.1.3.5, 3.1.3.5
   H2O + CMP → Phosphate + H+ + Cytidine  (cytosol)

27. ATP:cytidine 5'-phosphotransferase, EC 2.7.1.48
   ATP + Cytidine → ADP + CMP  (cytosol)

28. GTP:cytidine 5'-phosphotransferase, EC 2.7.1.48
   GTP + Cytidine → GDP + CMP  (cytosol)

29. ITP:cytidine 5'-phosphotransferase, EC 2.7.1.48
   ITP + Cytidine → CMP + IDP  (cytosol)

30. Cytidine aminohydrolase, EC 3.5.4.5
   H2O + H+ + Cytidine → NH3 + Uridine  (cytosol)

31. dGTP:cytidine 5'-phosphotransferase, EC 2.7.1.48
   dGTP + Cytidine → CMP + dGDP  (cytosol)

32. ATP:CMP phosphotransferase, EC 2.7.4.14
   ATP + CMP ⇌ ADP + CDP  (cytosol)

33. Carbon-dioxide:L-glutamine amido-ligase (ADP-forming,, EC 6.3.5.5
   H2O + 2 ATP + L-Glutamine + H2CO3 → 2 ADP + Phosphate + L-Glutamate + H+ + Carbamoylphosphate  (cytosol)

34. Carbamoyl-phosphate:L-aspartate carbamoyltransferase, EC 2.1.3.2
   L-Aspartate + Carbamoylphosphate → Phosphate + 2 H+ + N-Carbamoyl-L-aspartate  (cytosol)

35. (S)-Dihydroorotate amidohydrolase, EC 3.5.2.3
   H2O + S-Dihydroorotate ⇌ H+ + N-Carbamoyl-L-aspartate  (cytosol)

36. (S)-Dihydroorotate:(acceptor) oxidoreductase, EC 1.3.1.14, 1.3.99.11, 1.3.3.2
   NADH + H+ + Orotate → NAD + S-Dihydroorotate  (cytosol)

37. Orotidine-5'-phosphate:pyrophosphate phosphoribosyltransferase, EC 2.4.2.10
   PRPP + Orotate → PPi + Orotidylic acid  (cytosol)

38. ATP:dTMP phosphotransferase, EC 2.7.4.12, 2.7.4.9
   ATP + dTMP ⇌ ADP + dTDP  (cytosol)

39. 5,6-Dihydrouracil amidohydrolase, EC 3.5.2.2
   H2O + Hydrouracil → H+ + 3-Ureidopropanoate  (cytosol)

40. Deoxycytidine aminohydrolase, EC 3.5.4.14, 3.5.4.5
   H2O + H+ + Deoxycytidine → NH3 + Deoxyuridine  (cytosol)

41. 5,6-Dihydrothymine amidohydrolase, EC 3.5.2.2
   H2O + Dihydrothymine → H+ + 3-Ureidoisobutyrate  (cytosol)

42. ATP:pseudouridine 5'-phosphotransferase, EC 2.7.1.83
   ATP + Pseudouridine → ADP + Pseudouridine 5'-phosphate  (cytosol)

43. 2',3'-Cyclic UMP 3'-nucleotidohydrolase, EC 3.1.4.16
   H2O + 2',3'-Cyclic UMP → 3'-UMP  (cytosol)

44. Uridine 3'-monophosphate phosphohydrolase, EC 3.1.3.6
   H2O + 3'-UMP → Phosphate + H+ + Uridine  (cytosol)

45. 2',3'-Cyclic CMP 3'-nucleotidohydrolase, EC 3.1.4.16
   H2O + 2',3'-Cyclic CMP → 3'-CMP  (cytosol)

46. Cytidine 3'-phosphate phosphohydrolase, EC 3.1.3.6
   H2O + 3'-CMP → Phosphate + H+ + Cytidine  (cytosol)

47. TRDR, EC 1.6.4.5, 1.8.1.9
   NADP + trdrd → NADPH + H+ + trdox  (cytosol)